DTDP-L-rhamnose biosynthesis in Rugamonas rivuli

Class: Carbohydrate biosynthesis. Proteins placed by automatic annotation (unreviewed entries).

Member: dTDP-4-dehydrorhamnose 3,5-epimerase (EC 5.1.3.13). Genes: rfbC (GEV01_17580, A0A843SGK6)
  dTDP-4-dehydro-6-deoxy-alpha-D-glucose = dTDP-4-dehydro-beta-L-rhamnose [RHEA:16969]
Member: dTDP-4-dehydrorhamnose reductase (EC 1.1.1.133). Genes: rfbD (GEV01_17575, A0A843SDZ3)
  dTDP-beta-L-rhamnose + NADP(+) = dTDP-4-dehydro-beta-L-rhamnose + NADPH + H(+) [RHEA:21796]
